Protein homeostasis > ubiquitin-proteasome system > ubiquitin-fold protein deconjugation > ubiquitin deconjugation
Beta vulgaris subsp. vulgaris, MapMan bin assignment (MapMan store resource 534)

Identifier: 19.2.3.1
Parent bin: Protein homeostasis > ubiquitin-proteasome system > ubiquitin-fold protein deconjugation
Child terms with annotated genes: Protein homeostasis > ubiquitin-proteasome system > ubiquitin-fold protein deconjugation > ubiquitin deconjugation > UBP deubiquitinase activities (19); Protein homeostasis > ubiquitin-proteasome system > ubiquitin-fold protein deconjugation > ubiquitin deconjugation > OTU deubiquitinase activities (13); Protein homeostasis > ubiquitin-proteasome system > ubiquitin-fold protein deconjugation > ubiquitin deconjugation > UCH deubiquitinase activities (2)

Protein homeostasis > ubiquitin-proteasome system > ubiquitin-fold protein deconjugation > ubiquitin deconjugation > UBP deubiquitinase activities (19):
- bv2_033400_ghzx
- bv2_035690_efqh
- bv1_007770_ztcd
- bv6_133440_kxpa
- bv5_108750_kzhc
- bv7_171320_ttug
- bv1_005320_xngr
- bv5_109330_prus
- bv2_046170_pajf
- bv7_171470_wdks
- bv6_135050_tqkk
- bv5_104230_ukwr
- bv1_013070_xzqh
- bv6_139030_kfgq
- bv9_215030_dccp
- bv4_094180_rkqg
- bv2_045140_hajd
- bv7_164400_stja
- bv2_044210_ungx

Protein homeostasis > ubiquitin-proteasome system > ubiquitin-fold protein deconjugation > ubiquitin deconjugation > OTU deubiquitinase activities (13):
- bv1_017280_yaun
- bv3_060870_emya
- bv3_070310_arsq
- bv4_088350_mqcf
- bv4_093890_ekcz
- bv5_111810_yjhf
- bv6_128110_mpsc
- bv6_146370_qxed
- bv6_149650_ynxq
- bv6_151160_iuka
- bv7_170770_oant
- bv8_188470_mdnw
- bv_013000_dnqd

Protein homeostasis > ubiquitin-proteasome system > ubiquitin-fold protein deconjugation > ubiquitin deconjugation > UCH deubiquitinase activities (2):
- bv5_098720_wafq
- bv5_104910_nqni
